One subsystem of KBase model GCF_001483965.1, a genome-scale metabolic model of Carnobacterium antarcticum: 3 reactions and 3 genes.
The model file names no subsystems; reactions are grouped by the subsystem or pathway that their identifiers have in BiGG, VMH, KEGG or MetaCyc, so a group may be only a fragment of its pathway.

reaction | equation | compartment | EC | gene rule | PMID
UDP-N-acetylmuramate:L-alanine ligase (ADP-forming) | ATP + L-Alanine + UDP-MurNAc -> ADP + Phosphate + H+ + UDP-N-acetylmuramoyl-L-alanine | cytosol | 6.3.2.8 | NY10_RS12105 | -
UDP-N-acetylmuramoyl-L-alanine:D-glutamate ligase(ADP-forming) | ATP + D-Glutamate + UDP-N-acetylmuramoyl-L-alanine -> ADP + Phosphate + H+ + UDP-N-acetylmuramoyl-L-alanyl-D-glutamate | cytosol | 6.3.2.9 | NY10_RS00735 | -
glutamate racemase | L-Glutamate <-> D-Glutamate | cytosol | 5.1.1.3 | NY10_RS11595 | -

Genes: NY10_RS12105, NY10_RS00735, NY10_RS11595

Subsystem: D-Glutamine and D-glutamate metabolism